siroheme biosynthesis

Organism: Capsicum annuum
Source: CannuumCyc enzyme list, placed on PMN pathways by enzyme name (computationally predicted pathway/genome database)

Identifier: PWY-5194
Pathway class: Porphyrin Compound Biosynthesis
Linked pathways: uroporphyrinogen-III -> tetrapyrrole biosynthesis I (from glutamate)
Evidence in the reference record: experimental

Summary (from the reference record of this pathway):
General background: Siroheme is an iron-containing isobacteriochlorin, a modified tetrapyrrole similar in structure to both heme and chlorophyll that was discovered in 1973 [PMID 4583265]. Siroheme is covalently coupled to an iron-sulfur cluster ([FeS]) to form an electronically integrated metallo-cofactor for delivering electrons to substrate. Siroheme biosynthesis starts by the same route as other tetrapyrroles (see tetrapyrrole biosynthesis I (from glutamate)) and branches out on the intermediate uroporphyrinogen-III. Methylation of uroporphyrinogen-III directs it toward siroheme biosynthesis (this pathway), a heme-like prosthetic group that is found in only two but indispensable plant enzymes, sulfite and nitrite reductases [PMID 9006913]. On the other side decarboxylation of uroporphyrinogen-III results in chlorophyllide a biosynthesis I (aerobic, light-dependent) [PMID 14633982] and/or heme biosynthesis II (anaerobic) [PMID 17416636]. About the pathway: For siroheme synthesis, methylation occurs at positions 2 and 7, forming dihydrosirohydrochlorin (also known as precorrin-2) [PMID 8953249] [PMID 9006913]. The enzyme that catalyzes this reaction(s), uroporphyrin III methyltransferase, requires S-adenosyl-L-methionine as a methyl donor, and has been located in the chloroplast which coincides with the localization of other tetrapyrrole biosynthetic enzymes as well as sulfite and nitrite reductase, for which siroheme constitutes a prosthetic group. For instance, through nitrate metabolism many diverse responses at the mRNA level in Arabidopsis thaliana have been demonstrated to occur that involve various enzymes of essential metabolic and signaling pathways [PMID 10948265]. In contrast to the trifunctional counterpart enzyme in bacteria the corresponding steps in plants are catalyzed by single enzymes [PMID 9006913]. The second step of the three step pathway to siroheme, the oxidation of precorrin-2 to sirohydrochlorin is catalyzed by precorrin-2 dehydrogenase, an enzyme that has not yet been characterized in plants. The final step, the chalation of ferrous iron to sirohydrochlorin forming siroheme is catalyzed by sirohydrochlorin ferrochelatase possessing an integral Fe-S center which has been discussed as indication to the close association with the metabolism of sulfur and iron [PMID 15545265].

Steps:
1. S-adenosyl-L-methionine + uroporphyrinogen-III => H+ + S-adenosyl-L-homocysteine + precorrin-1 (EC 2.1.1.107; UROPORIIIMETHYLTRANSA-RXN)
   enzyme: S-adenosyl-L-methionine:uroporphyrinogen-III C-methyltransferase, encoded by CA01g18620
2. S-adenosyl-L-methionine + precorrin-1 => S-adenosyl-L-homocysteine + precorrin-2 (EC 2.1.1.107; RXN-8675)
   enzyme: S-adenosyl-L-methionine:precorrin-1 C-methyltransferase, encoded by CA01g18620
3. precorrin-2 + NAD+ => 2 H+ + sirohydrochlorin + NADH (EC 1.3.1.76; DIMETHUROPORDEHYDROG-RXN)
   no enzyme is linked to this step in the database
4. sirohydrochlorin + Fe2+ => 2 H+ + siroheme (EC 4.99.1.4; SIROHEME-FERROCHELAT-RXN)
   enzyme: sirohydrochlorin ferrochelatase, encoded by CA00g83620

Genes (2): CA01g18620, CA00g83620
